Organism: Arabidopsis thaliana
Source: MapMan bin assignment (Mercator4 X4, Ensembl Plants 39)

Genes assigned to this bin (1):
- PMDH2 (peroxisomal NAD-malate dehydrogenase 2)

MapMan bin: Lipid metabolism > lipid degradation > fatty acid degradation > glyoxylate cycle > peroxisomal NAD-dependent malate dehydrogenase
Identifier: 5.7.3.6.5
Parent bin: Lipid metabolism > lipid degradation > fatty acid degradation > glyoxylate cycle
